Molybdopterin biosynthesis in Rhodoferax aquaticus

Class: Cofactor biosynthesis. Proteins placed by automatic annotation (unreviewed entries).

Member: molybdopterin synthase (EC 2.8.1.12). Genes: EXZ61_08600 (A0A515ENK5)
  2 [molybdopterin-synthase sulfur-carrier protein]-C-terminal-Gly-aminoethanethioate + cyclic pyranopterin phosphate + H2O = molybdopterin + 2 [molybdopterin-synthase sulfur-carrier protein]-C-terminal Gly-Gly + 2 H(+) [RHEA:26333]
Member: molybdopterin adenylyltransferase (EC 2.7.7.75). Genes: EXZ61_12740 (A0A515EVT4)
  molybdopterin + ATP + H(+) = adenylyl-molybdopterin + diphosphate [RHEA:31331]
Member: molybdopterin molybdotransferase (EC 2.10.1.1). Genes: EXZ61_08585 (A0A515ENH9)
  adenylyl-molybdopterin + molybdate = Mo-molybdopterin + AMP + H(+) [RHEA:35047]
Member: GTP 3',8-cyclase (EC 4.1.99.22). Genes: moaA (EXZ61_12190, A0A515EQI1)
  GTP + AH2 + S-adenosyl-L-methionine = (8S)-3',8-cyclo-7,8-dihydroguanosine 5'-triphosphate + 5'-deoxyadenosine + L-methionine + A + H(+) [RHEA:49576]
Member: cyclic pyranopterin monophosphate synthase (EC 4.6.1.17). Genes: moaC (EXZ61_05165, A0A515ELT0)
  (8S)-3',8-cyclo-7,8-dihydroguanosine 5'-triphosphate = cyclic pyranopterin phosphate + diphosphate [RHEA:49580]
